Organism: Olea europaea
Source: MapMan bin assignment (PLAZA 5.0)

Subgroup 1 (1):
Oeu032695.1

Regulatory kinase (1):
Oeu030985.2

MapMan bin: Carbohydrate metabolism > gluconeogenesis > pyruvate orthophosphate dikinase activity
Identifier: 3.10.2
Parent bin: Carbohydrate metabolism > gluconeogenesis
Child terms with annotated genes: Carbohydrate metabolism > gluconeogenesis > pyruvate orthophosphate dikinase activity > pyruvate orthophosphate dikinase (1); Carbohydrate metabolism > gluconeogenesis > pyruvate orthophosphate dikinase activity > regulatory pyruvate orthophosphate dikinase kinase (1)
